One subsystem of Pseudomonas_chlororaphis_subsp__chlororaphis_GP72_SEED_model (auz107/DS_Lab), a genome-scale metabolic model of Pseudomonas chlororaphis: 16 reactions and 26 genes.
The model file names no subsystems; reactions are grouped by the subsystem or pathway that their identifiers have in BiGG, VMH, KEGG or MetaCyc, so a group may be only a fragment of its pathway.

1. L-Histidinol-phosphate phosphohydrolase, EC 3.1.3.15
   H2O + L-histidinol-phosphate -> L-Histidinol + H+ + Phosphate  (cytosol_0)
   Genes: kb|g.24349.CDS.3847

2. L-Histidinol:NAD+ oxidoreductase, EC 1.1.1.23
   L-Histidinol + NAD <-> L-Histidinal + H+ + NADH  (cytosol_0)
   Genes: kb|g.24349.CDS.648

3. L-Histidinal:NAD+ oxidoreductase, EC 1.1.1.23
   L-Histidinal + H2O + NAD -> 2 H+ + L-Histidine + NADH  (cytosol_0)
   Genes: kb|g.24349.CDS.648

4. L-Histidine ammonia-lyase, EC 4.3.1.3
   L-Histidine -> NH3 + Urocanate  (cytosol_0)
   Genes: kb|g.24349.CDS.4975 or kb|g.24349.CDS.4113

5. 4,5-Dihydro-4-oxo-5-imidazolepropanoate hydro-lyase, EC 4.2.1.49
   4-Imidazolone-5-propanoate <-> H2O + Urocanate  (cytosol_0)
   Genes: kb|g.24349.CDS.4167

6. Imidazole acetaldehyde:NAD+ oxidoreductase, EC 1.2.1.3
   Imidazole acetaldehyde + H2O + NAD -> 2 H+ + NADH + 4-Imidazoleacetate  (cytosol_0)
   Genes: kb|g.24349.CDS.1002 or kb|g.24349.CDS.5391 or kb|g.24349.CDS.3811 or kb|g.24349.CDS.2462 or kb|g.24349.CDS.2749 or kb|g.24349.CDS.1685 or kb|g.24349.CDS.5347

7. 4-imidazolone-5-propanoate amidohydrolase, EC 3.5.2.7
   H2O + 4-Imidazolone-5-propanoate -> N-Formimino-L-glutamate  (cytosol_0)
   Genes: kb|g.24349.CDS.4151

8. N-Formimino-L-glutamate iminohydrolase, EC 3.5.3.13
   N-Formimino-L-glutamate + H2O <-> NH3 + N-Formyl-L-glutamate  (cytosol_0)
   Genes: kb|g.24349.CDS.4606

9. N-Formyl-L-glutamate amidohydrolase, EC 3.5.1.68
   H2O + N-Formyl-L-glutamate <-> L-Glutamate + Formate  (cytosol_0)
   Genes: kb|g.24349.CDS.4607

10. 5-Amino-2-oxopentanoate:2-oxoglutarate aminotransferase, EC 2.6.1.9
   L-histidinol-phosphate + 2-Oxoglutarate <-> imidazole acetol-phosphate + L-Glutamate  (cytosol_0)
   Genes: kb|g.24349.CDS.601 and kb|g.24349.CDS.4114

11. 1-(5-Phospho-D-ribosyl)-ATP:pyrophosphate phosphoribosyl-transferase, EC 2.4.2.17
   ATP + PRPP -> PPi + Phosphoribosyl-ATP  (cytosol_0)
   Genes: kb|g.24349.CDS.296 or (unknown gene and kb|g.24349.CDS.4661)

12. Phosphoribosyl-ATP pyrophosphohydrolase, EC 3.6.1.31
   H2O + Phosphoribosyl-ATP -> Phosphoribosyl-AMP + PPi  (cytosol_0)
   Genes: kb|g.24349.CDS.4900 and (kb|g.24349.CDS.3135 or kb|g.24349.CDS.4828)

13. 1-(5-phospho-D-ribosyl)-AMP 1,6-hydrolase, EC 3.5.4.19
   H2O + Phosphoribosyl-AMP <-> phosphoribosylformiminoaicar-phosphate  (cytosol_0)
   Genes: kb|g.24349.CDS.4900 and (kb|g.24349.CDS.3135 or kb|g.24349.CDS.4828)

14. N-(5'-Phospho-D-ribosylformimino)-5-amino-1-, EC 5.3.1.16
   phosphoribosylformiminoaicar-phosphate <-> phosphoribulosylformimino-AICAR-phosphate  (cytosol_0)
   Genes: kb|g.24349.CDS.1646

15. Imidazole-glycerol-3-phosphate synthase, EC 2.4.2.-, 4.1.3.-, 4.3.2.10
   phosphoribulosylformimino-AICAR-phosphate + L-Glutamine -> H+ + AICAR + L-Glutamate + D-erythro-imidazol-glycerol-phosphate  (cytosol_0)
   Genes: kb|g.24349.CDS.1534 and kb|g.24349.CDS.1363

16. D-erythro-1-(Imidazol-4-yl)glycerol 3-phosphate hydro-lyase, EC 4.2.1.19
   D-erythro-imidazol-glycerol-phosphate -> imidazole acetol-phosphate + H2O  (cytosol_0)
   Genes: kb|g.24349.CDS.1800

Genes: kb|g.24349.CDS.3847, kb|g.24349.CDS.1002, kb|g.24349.CDS.5391, kb|g.24349.CDS.3811, kb|g.24349.CDS.2462, kb|g.24349.CDS.2749, kb|g.24349.CDS.1685, kb|g.24349.CDS.5347, kb|g.24349.CDS.4607, kb|g.24349.CDS.4900, kb|g.24349.CDS.3135, kb|g.24349.CDS.4828, kb|g.24349.CDS.1646, kb|g.24349.CDS.4151, kb|g.24349.CDS.601, kb|g.24349.CDS.4114, kb|g.24349.CDS.648, kb|g.24349.CDS.4606, kb|g.24349.CDS.1800, kb|g.24349.CDS.4167, kb|g.24349.CDS.4975, kb|g.24349.CDS.4113, kb|g.24349.CDS.296, kb|g.24349.CDS.4661, kb|g.24349.CDS.1534, kb|g.24349.CDS.1363

Subsystem: Histidine metabolism